A KEGG organism pathway
Organism: Serratia fonticola GS2 (Prokaryotes > Bacteria > Enterobacteria > Serratia)
Derived from the reference map by orthology, which does not show that the pathway is active here.

[Reaction sequence 1]
Step 1: Nitrate => Nitrite. Nitrite + Acceptor + H2O <=> Nitrate + Reduced acceptor (R00798, EC 1.7.99.-). Catalysed by nitrate reductase / nitrite oxidoreductase, alpha subunit: narZ (AV650_19400); nitrate reductase / nitrite oxidoreductase, beta subunit: narH (AV650_19395); nitrate reductase gamma subunit: narI (AV650_19385); nitrate reductase (cytochrome): AV650_22880; nitrate reductase (cytochrome), electron transfer subunit: napB (AV650_22865). Alternatively: Nitrate + Hydroquinone <=> Nitrite + Quinone + H2O (R09497, EC 1.7.5.1). Catalysed by nitrate reductase / nitrite oxidoreductase, alpha subunit: narZ; nitrate reductase / nitrite oxidoreductase, beta subunit: narH; nitrate reductase gamma subunit: narI. Alternatively: 2 Ferrocytochrome + Nitrate <=> 2 Ferricytochrome + Nitrite + H2O (R03071, EC 1.9.6.1). Catalysed by nitrate reductase (cytochrome): AV650_22880.
Step 2: Nitrite => Ammonia. Ammonia + 3 NAD+ + 2 H2O <=> Nitrite + 3 NADH + 3 H+ (R00787, EC 1.7.1.15). Catalysed by nitrite reductase (NADH) large subunit: AV650_04800; nitrite reductase (NADH) small subunit: nirD (AV650_04795). Alternatively: Ammonia + 2 H2O + 6 Ferricytochrome c <=> Nitrite + 6 Ferrocytochrome c + 6 H+ (R05712, EC 1.7.2.2). Catalysed by nitrite reductase (cytochrome c-552): nrfA (AV650_10630).

[Further reactions]
- Carbamoyl phosphate => Carbamate. ATP + Carbamate <=> ADP + Carbamoyl phosphate (R01395, EC 2.7.2.2). Catalysed by carbamate kinase: AV650_10230, AV650_10585, AV650_13935.
- Ammonia => L-Glutamine. ATP + L-Glutamate + Ammonia <=> ADP + Orthophosphate + L-Glutamine (R00253, EC 6.3.1.2). Catalysed by glutamine synthetase: glnA (AV650_03230).
- L-Glutamate <=> Ammonia. L-Glutamate + NADP+ + H2O <=> 2-Oxoglutarate + Ammonia + NADPH + H+ (R00248, EC 1.4.1.13, 1.4.1.4). Catalysed by glutamate dehydrogenase (NADP+): AV650_04395; glutamate synthase (NADPH) large chain: gltB (AV650_00140), gltB (AV650_26980); glutamate synthase (NADPH) small chain: AV650_00145, AV650_26985.
- L-Glutamine => L-Glutamate. 2 L-Glutamate + NADP+ <=> L-Glutamine + 2-Oxoglutarate + NADPH + H+ (R00114, EC 1.4.1.13). Catalysed by glutamate synthase (NADPH) large chain: gltB; glutamate synthase (NADPH) small chain: AV650_00145, AV650_26985.
- CO2 => HCO3-. HCO3- + H+ <=> CO2 + H2O (R10092, EC 4.2.1.1). Catalysed by carbonic anhydrase: AV650_06440, AV650_08570, AV650_12410, AV650_25505, AV650_28375; carbonic anhydrase: AV650_00620, AV650_27460.
- HCO3- + Cyanate => Carbamate. Cyanate + H+ + HCO3- <=> CO2 + Carbamate (R03546, EC 4.2.1.104). Catalysed by cyanate lyase: AV650_12405.
- Hydroxylamine => Ammonia. Ammonia + NAD+ + H2O <=> Hydroxylamine + NADH + H+ (R00143, EC 1.7.99.1). Catalysed by hydroxylamine reductase: AV650_13105.

[Other genes on the map]
- AV650_19410: nitrate/nitrite transporter NarK [K02575]

[Compounds on the reference map, across all species]
Oxygen; CO2; Ammonia; L-Glutamate; Formate; L-Glutamine; Nitrite; Carbamoyl phosphate; Hydroxylamine; Nitrate; HCO3-; Formamide; Nitric oxide; Nitrogen; Nitrile; Nitrous oxide; Cyanate; Carbamate; Hydrazine; Nitroalkane

This pathway is Nitrogen metabolism - Serratia fonticola GS2.
KEGG pathway sfg00910
Class: Metabolism > Energy metabolism

The biological process of the nitrogen cycle is a complex interplay among different microorganisms catalyzing different reactions, where nitrogen is found in various oxidation states ranging from +5 in nitrate to -3 in ammonia. The core nitrogen cycle involves four reduction pathways and two oxidation pathways. Nitrogen fixation is the process of reducing atmospheric molecular nitrogen to ammonia, a biologically useful reduced form incorporated into amino acids and other vital compounds. The ability of fixing atmospheric nitrogen by the nitrogenase enzyme complex is present in restricted prokaryotes (diazotrophs). The other reduction pathways are assimilatory nitrate reduction and dissimilatory nitrate reduction both for conversion to ammonia, and denitrification. Denitrification is a respiration in which nitrate or nitrite is reduced as a terminal electron acceptor under low oxygen or anoxic conditions, producing gaseous nitrogen compounds (N2, NO and N2O) to the atmosphere. The two oxidation pathways are nitrification and anaerobic ammonium oxidation (anammox). Nitrification is the oxidation of ammonia (NH3) with oxygen into nitrite followed by the oxidation of nitrite into nitrate. The first step is performed by ammonia-oxidizing microorganisms (e.g., Nitrosomonas and Nitrosococcus) and the second step by nitrite-oxidizing microorganisms (e.g., Nitrobacter). Anammox is a biochemical process of oxidizing ammonium (NH4+) into dinitrogen gas (N2) using nitrite as an electron acceptor. It occurs in the anammoxosome, a membrane bound compartment inside the cytoplasm, of anammox bacteria (e.g., Planctomycetes).

[Modules complete in this genome]
- Dissimilatory nitrate reduction, nitrate => ammonia (M00530)

[Related pathways]
- Arginine biosynthesis; Alanine, aspartate and glutamate metabolism; Cyanoamino acid metabolism; Glyoxylate and dicarboxylate metabolism; Methane metabolism; Other carbon fixation pathways
